Organism: Zea mays
Source: MapMan bin assignment (MapMan store resource 537)

Subgroup 1 (2):
- LOC100282721 (prenyl transferase)
- LOC100191875 (Solanesyl diphosphate synthase 2 chloroplastic)

Trans-long-chain prenyl (2):
- LOC100279314 (decaprenyl-diphosphate synthase subunit 1)
- LOC103626280 (solanesyl-diphosphate synthase 1, mitochondrial)

MapMan bin: Coenzyme metabolism > prenylquinone biosynthesis > solanesyl diphosphate synthase activities
Identifier: 7.8.2
Parent bin: Coenzyme metabolism > prenylquinone biosynthesis
Child terms with annotated genes: Coenzyme metabolism > prenylquinone biosynthesis > solanesyl diphosphate synthase activities > solanesyl diphosphate synthase (SPS1/2) (2); Coenzyme metabolism > prenylquinone biosynthesis > solanesyl diphosphate synthase activities > trans-long-chain prenyl diphosphate synthase (PPPS) (2)
